Glycine biosynthesis in Erysipelothrix piscisicarius

Class: Amino-acid biosynthesis. Proteins placed by automatic annotation (unreviewed entries).

Sub-pathway: glycine from L-serine
Step 1 of 1: glycine hydroxymethyltransferase (EC 2.1.2.1). Genes: glyA (EEI45_02145, A0A3S8RLC6)
  (6R)-5,10-methylene-5,6,7,8-tetrahydrofolate + glycine + H2O = (6S)-5,6,7,8-tetrahydrofolate + L-serine [RHEA:15481]
